D-tagatose 6-phosphate degradation in Paenibacillus pectinilyticus

Class: Carbohydrate metabolism. Proteins placed by automatic annotation (unreviewed entries).

Sub-pathway: D-glyceraldehyde 3-phosphate and glycerone phosphate from D-tagatose 6-phosphate
Step 1 of 2: tagatose-6-phosphate kinase (EC 2.7.1.144). Genes: rbsK (A8709_11175, A0A1C1A2H2)
  D-tagatofuranose 6-phosphate + ATP = D-tagatofuranose 1,6-bisphosphate + ADP + H(+) [RHEA:12420]
